Arginine and proline metabolism in Bacteroides xylanisolvens ERR2230097
Subsystem of AGORA2 Bacteroides xylanisolvens ERR2230097, a genome-scale metabolic model of Bacteroides xylanisolvens ERR2230097, version 2.01. It holds 21 reactions and 18 genes.

reaction | equation | compartment | EC | gene rule | PMID
5DOAN: 5-deoxyadenosine nuclosidase | 5-Deoxyadenosine + H2O → 5-deoxyribose + Adenine | cytosol | - | - | -
ACGK: acetylglutamate kinase | N-acetyl-L-glutamate(2-) + ATP → N-acetyl-L-gamma-glutamyl phosphate(3-) + ADP | cytosol | 2.7.2.8 | ERR2230097.contigs.RAST.CDS.1114 | -
ACOCT: N-acetylornithine carbamoyltransferase | N(2)-acetyl-L-ornithine + Carbamoyl phosphate → N-Acetyl-L-citrulline + phosphate | cytosol | 2.1.3.9 | ERR2230097.contigs.RAST.CDS.2787 | -
ACOTA: acetylornithine transaminase | N(2)-acetyl-L-ornithine + 2-Oxoglutarate ⇌ 2-acetamido-5-oxopentanoate + L-glutamate | cytosol | 2.6.1.11 | ERR2230097.contigs.RAST.CDS.2753 | -
GLU5K: glutamate 5-kinase | ATP + L-glutamate → ADP + L-Glutamate 5-phosphate | cytosol | 2.7.2.11 | ERR2230097.contigs.RAST.CDS.2785 | -
G5SDr: Glutamate-5-semialdehyde dehydrogenase, reversible | L-Glutamate 5-phosphate + H+ + NADPH ⇌ L-Glutamate 5-semialdehyde + NADP+ + phosphate | cytosol | 1.2.1.41 | ERR2230097.contigs.RAST.CDS.2786 | -
ADMDC: Adenosylmethionine Decarboxylase | S-Adenosyl-L-methionine + H+ → S-Adenosylmethioninamine + CO2 | cytosol | 4.1.1.50 | - | -
AMID: amidase | 4-Guanidinobutanamide + H2O → 4-Guanidinobutanoate + Ammonium | cytosol | 3.5.1.4 | ERR2230097.contigs.RAST.CDS.271 | -
AMID2: amidase | H2O + 2-Phenylacetamide → Ammonium + phenylacetate | cytosol | 3.5.1.4 | ERR2230097.contigs.RAST.CDS.271 | -
AMID4: amidase | Acetamide + H2O → Acetate + Ammonium | cytosol | 3.5.1.4 | ERR2230097.contigs.RAST.CDS.271 | -
AMID5: amidase | Acrylamide + H2O → acrylate + Ammonium | cytosol | 3.5.1.4 | ERR2230097.contigs.RAST.CDS.271 | -
ARGDC: arginine decarboxylase | L-arginine + H+ → agmatinium(2+) + CO2 | cytosol | 4.1.1.19 | ERR2230097.contigs.RAST.CDS.1115 | -
AGMD: Agmantine deiminase | agmatinium(2+) + H2O → N-Carbamoylputrescine + Ammonium | cytosol | 3.5.3.12 | ERR2230097.contigs.RAST.CDS.270 | -
AGMT: agmatinase | agmatinium(2+) + H2O → Putrescine + Urea | cytosol | 3.5.3.11 | - | -
EHGLAT: L-Erythro-4-Hydroxyglutamate:2-Oxoglutarate Aminotransferase | 2-Oxoglutarate + erythro-4-hydroxy-L-glutamate(1-) → 4-hydroxy-2-oxoglutarate(2-) + L-glutamate | cytosol | 2.6.1.1 | ERR2230097.contigs.RAST.CDS.2505 or ERR2230097.contigs.RAST.CDS.4069 or ERR2230097.contigs.RAST.CDS.4106 or ERR2230097.contigs.RAST.CDS.3049 or ERR2230097.contigs.RAST.CDS.5338 | -
DDPGA: 2-dehydro-3-deoxy-phosphogluconate aldolase | 4-hydroxy-2-oxoglutarate(2-) ⇌ glyoxylate + Pyruvate | cytosol | 4.1.2.14 | ERR2230097.contigs.RAST.CDS.4939 and ERR2230097.contigs.RAST.CDS.4939 | -
MTAN: methylthioadenosine nucleosidase | 5-Methylthioadenosine + H2O → 5-Methylthio-D-ribose + Adenine | cytosol | 3.2.2.16 | ERR2230097.contigs.RAST.CDS.3446 and ERR2230097.contigs.RAST.CDS.3446 | -
P5CRyr: L-ProlineNADP+ 5-oxidoreductase | NADP+ + L-proline ⇌ 1-Pyrroline-5-carboxylate + 2 H+ + NADPH | cytosol | 1.5.1.2 | ERR2230097.contigs.RAST.CDS.860 or ERR2230097.contigs.RAST.CDS.2754 | -
PRO1x: L-ProlineNAD+ 5-Oxidoreductase | NAD+ + L-proline → 1-Pyrroline-5-carboxylate + 2 H+ + NADH | cytosol | 1.5.1.2, 1.5.99.8 | ERR2230097.contigs.RAST.CDS.2754 or ERR2230097.contigs.RAST.CDS.860 | -
SPMDAT1: Spermidine acetyltransferase | Acetyl-CoA + Spermidine → N(1)-acetylspermidinium(2+) + CoA + H+ | cytosol | 2.3.1.57 | ERR2230097.contigs.RAST.CDS.5340 | -
SPMDAT2: Spermidine acetyltransferase (N8) | Acetyl-CoA + Spermidine → CoA + H+ + N(8)-acetylspermidinium(2+) | cytosol | 2.3.1.57, 2.6.1.29 | ERR2230097.contigs.RAST.CDS.5340 | -

Genes: ERR2230097.contigs.RAST.CDS.1114, ERR2230097.contigs.RAST.CDS.2787, ERR2230097.contigs.RAST.CDS.2753, ERR2230097.contigs.RAST.CDS.270, ERR2230097.contigs.RAST.CDS.271, ERR2230097.contigs.RAST.CDS.1115, ERR2230097.contigs.RAST.CDS.4939, ERR2230097.contigs.RAST.CDS.2505, ERR2230097.contigs.RAST.CDS.4069, ERR2230097.contigs.RAST.CDS.4106, ERR2230097.contigs.RAST.CDS.3049, ERR2230097.contigs.RAST.CDS.5338, ERR2230097.contigs.RAST.CDS.2786, ERR2230097.contigs.RAST.CDS.2785, ERR2230097.contigs.RAST.CDS.3446, ERR2230097.contigs.RAST.CDS.860, ERR2230097.contigs.RAST.CDS.2754, ERR2230097.contigs.RAST.CDS.5340